MapMan bin: Cell cycle organisation > DNA replication > elongation > single-stranded-DNA binding RPA complex > component RPA2
Species: Zostera marina
Database: MapMan bin assignment (PLAZA 5.0)
Identifier: 13.2.3.5.2
Parent bin: Cell cycle organisation > DNA replication > elongation > single-stranded-DNA binding RPA complex

Genes assigned to this bin (2):
- Zosma01g40160
- Zosma03g12570
